sphingolipid biosynthesis (plants)

Organism: Theobroma cacao
Source: CocoaCyc enzyme list, placed on PMN pathways by enzyme name (computationally predicted pathway/genome database)

Identifier: PWY-5129
Synonyms: ceramide biosynthesis (plants)
Pathway class: Sphingolipid Biosynthesis
Evidence in the reference record: computational

Summary (from the reference record of this pathway):
General Background Sphingolipids are ubiquitous components of eukaryotic cells. They are composed of a long-chain base (amino alcohol), an amide linked fatty acyl chain, and a polar head. The predominant long-chain bases in plants are C18 amino alcohols, with sphinganine, 4-hydroxysphinganine, and 4-hydroxy-8-sphingenine being the prevalent long-chain bases. Whilst, the prevalent long-chain bases of many mammalian sphingolipids, sphingosine (4-sphingenine), is found only in trace amounts in plants. The predominant fatty acyl chains in plants are alpha-hydroxy fatty acids, with saturated C22 to C26 hydroxy fatty acyl chains, especially 2-hydroxylignoceric acid, are the most common ones. Ceramide (without a polar head group), glucosylceramide, and derivatives of inositolphosphorylceramide are the predominant plant sphingolipids. Sphingomyelin, which has phosphocholine as the polar head group and is the major phosphosphingolipid in animals, has not been detected in plants. On the other hand, yeast contains exclusively inositolphosphorylceramides. Species- and tissue-specific diversity of the long-chain base and fatty acyl chain exists in plant glucosylceramides. In general, seed glucosylceramides are enriched with dihydroxy long-chain bases and C16 to C20 saturated hydroxy fatty acids. In contrast, leaves are enriched with trihydroxy long-chain bases and very long-chain (C20 to C26) saturated and monoenoic hydroxy fatty acids. Monoenoic hydroxyl fatty acids are predominantly found in glucosylceramides from cold hardy crops and Arabidopsis. It is estimated that sphingolipids account for up to 10% of total lipids in plants. Glucosylceramide is the major sphingolipid. It is a significant lipid component of the plant cell plasma and tonoplast. While our knowledge of sphingolipid functions are mainly learned from studies in mammals and yeast, plant sphingolipids are thought to serve as membrane structural components and signal molecules. About This Pathway Two mechanisms were shown for ceramide formation via condensation of a fatty acyl group with the amino group of a long chain base. One utilizes acyl-CoAs and is catalyzed by sphinganine N-acyltransferase, the other uses free fatty acids by ceramide synthase. The sphinganine N-acyltransferase route is most likely the major route in plants. The relative activity of sphinganine N-acyltransferase using acyl-CoA of varying chain length from 16 to 24 carbons parallel the distribution of fatty acyl chains in glucosylceramides from different plant sources. It suggests that sphinganine N-acyltransferase plays a key role in determining the respective acyl chain composition of naturally occurring plant glucosylceramides. Although hydroxylation of the long chain base can occur with free sphinganine, hydroxylation and desaturation of long chain bases, as well as alpha-hydroxylation of fatty acyl chains, occur primarily after the formation of ceramides.

Reaction steps:
1. H+ + L-serine + palmitoyl-CoA => CO2 + 3-dehydrosphinganine + coenzyme A (EC 2.3.1.50; SERINE-C-PALMITOYLTRANSFERASE-RXN)
   enzyme: serine palmitoyltransferase, encoded by Thecc.06G056600, Thecc.03G137600, Thecc.04G044900
2. 3-dehydrosphinganine + NADPH + H+ => sphinganine + NADP+ (EC 1.1.1.102; 3-DEHYDROSPHINGANINE-REDUCTASE-RXN)
   enzyme: 3-dehydrosphinganine reductase, encoded by Thecc.01G052200, Thecc.04G224800
   enzyme: 3-ketodihydrosphingosine reductase, encoded by Thecc.04G224900, Thecc.04G030700
3. sphinganine + an acyl-CoA => a dihydroceramide + coenzyme A + H+ (EC 2.3.1.24; RXN-7792)
   no enzyme is linked to this step in the database
4. a dihydroceramide + a sterol 3-glucoside => a β-D-glucosyl-N-acylsphinganine + a sterol (EC 2.4.1; RXN-7801)
   no enzyme is linked to this step in the database
5. UDP-α-D-glucose + a dihydroceramide => a β-D-glucosyl-N-acylsphinganine + UDP + H+ (EC 2.4.1.80; RXN-7793)
   enzyme: Ceramide glucosyltransferase, encoded by Thecc.09G100700
   follows step 3
6. a β-D-glucosyl-N-acylsphinganine + dioxygen + 2 ferrocytochrome b5 + 2 H+ => a β-D-glucosyl-N-acylsphingosine + 2 ferricytochrome b5 + 2 H2O (EC 1.14.19.17; RXN-11341)
   no enzyme is linked to this step in the database
   follows step 4
7. a dihydroceramide + dioxygen + 2 ferrocytochrome b5 + 2 H+ => a (C18)-phytoceramide + H2O + 2 ferricytochrome b5 (EC 1.14.18.5; RXN-14250)
   enzyme: sphingolipid 4-monooxygenase, encoded by Thecc.07G113000, Thecc.08G196600, Thecc.02G347400, Thecc.02G347800, Thecc.02G347300, Thecc.02G347600, Thecc.02G347900
   follows step 3
8. a (C18)-phytoceramide + dioxygen + 2 ferrocytochrome b5 + 2 H+ => an (8E)-4-hydroxysphing-8-enine ceramide + 2 ferricytochrome b5 + 2 H2O (EC 1.14.19.29; RXN-7798)
   enzyme: ceramide II desaturase, encoded by Thecc.09G054800
9. a dihydroceramide + ATP => a dihydroceramide 1-phosphate + ADP + H+ (EC 2.7.1.138; RXN-7799)
   enzyme: Ceramide kinase, encoded by Thecc.03G150100
   follows step 3
10. a dihydroceramide + dioxygen + 2 ferrocytochrome b5 + 2 H+ => a (2'R)-2'-hydroxydihydroceramide + 2 ferricytochrome b5 + H2O (EC 1.14.18.7; RXN-7796)
   no enzyme is linked to this step in the database
   follows step 3
11. a 1-phosphatidyl-1D-myo-inositol + a dihydroceramide => an inositol phosphodihydroceramide + a 1,2-diacyl-sn-glycerol (EC 2.7.1; RXN-7795)
   enzyme: inositolphosphorylceramide synthase, encoded by Thecc.05G026300, Thecc.09G309600, Thecc.08G154300
   follows step 3
12. sphinganine + ATP => H+ + sphinganine 1-phosphate + ADP (EC 2.7.1.91; SPHINGANINE-KINASE-RXN)
   enzyme: sphinganine kinase, encoded by Thecc.07G164700, Thecc.02G151100, Thecc.06G198200
   follows step 2
13. sphinganine + dioxygen + 2 ferrocytochrome b5 + 2 H+ => phytosphingosine + H2O + 2 ferricytochrome b5 (EC 1.14.18.5; RXN3O-1380)
   no enzyme is linked to this step in the database
   follows step 2

Genes (23): Thecc.06G056600, Thecc.03G137600, Thecc.04G044900, Thecc.01G052200, Thecc.04G224900, Thecc.04G030700, Thecc.04G224800, Thecc.09G100700, Thecc.07G113000, Thecc.08G196600, Thecc.02G347400, Thecc.02G347800, Thecc.02G347300, Thecc.02G347600, Thecc.02G347900, Thecc.09G054800, Thecc.03G150100, Thecc.05G026300, Thecc.09G309600, Thecc.08G154300, Thecc.07G164700, Thecc.02G151100, Thecc.06G198200
